chlorophyll cycle

Organism: Manihot esculenta
Source: CassavaCyc enzyme list, placed on PMN pathways by enzyme name (computationally predicted pathway/genome database)

Identifier: PWY-5068
Synonyms: chlorophyll b biosynthesis
Pathway class: Chlorophyll a Biosynthesis
Linked pathways: chlorophyll a -> chlorophyll a degradation I; phytyl diphosphate -> phytyl diphosphate biosynthesis; chlorophyllide a -> 3,8-divinyl-chlorophyllide a biosynthesis I (aerobic, light-dependent)
Evidence in the reference record: computational
References: PMID 9770552

Summary (from the reference record of this pathway):
General Information: Chlorophyll a (Chla) and chlorophyll b (Chlb) are the light harvesting pigments that function to capture photons and transfer them to the reaction centers. Chla and Chlb share the same structure except for the side chain at C-7 which is a methyl group in Chla and a formyl group in Chlb. Whereas the biosynthesis of Chla has been widely reported (see chlorophyll a biosynthesis I and chlorophyll a biosynthesis II), that of Chlb has been more elusive. Although it has long been known that Chla appears before Chlb when chlorophyll synthesis begins, little was known of the formation of the formyl group of Chlb. The discovery of the chlorophyllide a oxidase (CAO) showed that this enzyme was sufficient for the transition of a- to b-type chlorophyll pigments [PMID 10758481, 10468639]. The subsequent reduction of Chlb, back to Chla (and its hydrolysis to chlorophyllide a) suggested the existence of a cyclic pathway for chlorophylls interconversion [PMID 8576141, 16228557].

Reaction steps:
1. chlorophyllide b + phytyl diphosphate + 2 H+ => chlorophyll b + diphosphate (EC 2.5.1.62; RXN-7674)
   no enzyme is linked to this step in the database
   follows step 7
2. chlorophyll b + NAD(P)H => 71-hydroxychlorophyll a + NAD(P)+ (EC 1.1.1.294; RXN-7678)
   enzyme: chlorophyll b reductase, encoded by Manes.10G072400, Manes.03G021500, Manes.16G115400
3. 71-hydroxychlorophyll a + 2 reduced ferredoxin [iron-sulfur] cluster + 2 H+ => chlorophyll a + 2 oxidized ferredoxin [iron-sulfur] cluster + H2O (EC 1.17.7.2; RXN-7679)
   enzyme: 71-hydroxychlorophyll a reductase, encoded by Manes.15G048100
4. chlorophyll a + diphosphate => chlorophyllide a + phytyl diphosphate + H+ (EC 2.5.1.62; RXN1F-66)
   enzyme: chlorophyll synthetase, encoded by Manes.09G106900
5. chlorophyllide a + dioxygen + NADPH + H+ => 71-hydroxychlorophyllide a + H2O + NADP+ (EC 1.13.12.14; RXN-7676)
   enzyme: Chlorophyllide a oxygenase, encoded by Manes.02G163700, Manes.18G077506
6. 71-hydroxychlorophyllide a + dioxygen + NADPH + H+ => 71-dihydroxychlorophyllide a + H2O + NADP+ (EC 1.13.12.14; RXN-7677)
   enzyme: Chlorophyllide a oxygenase, encoded by Manes.02G163700, Manes.18G077506
7. 71-dihydroxychlorophyllide a => chlorophyllide b + H2O (RXN-18400; spontaneous)

Genes (7): Manes.10G072400, Manes.03G021500, Manes.16G115400, Manes.15G048100, Manes.09G106900, Manes.02G163700, Manes.18G077506
